Citric acid cycle in Salmonella bongori N268 08
Subsystem of AGORA2 Salmonella bongori N268 08, a genome-scale metabolic model of Salmonella bongori N268 08, version 2.01. It holds 19 reactions and 28 genes.

1. aconitase (half-reaction A, Citrate hydro-lyase) (ACONTa), EC 4.2.1.3
   Citrate <-> cis-Aconitate + Water  (cytosol)
   Genes: (A464_RS00765 or A464_RS23295) or ((A464_RS23295 or A464_RS08700) and A464_RS08700)

2. aconitase (half-reaction B, Isocitrate hydro-lyase) (ACONTb), EC 4.2.1.3
   cis-Aconitate + Water <-> Isocitrate  (cytosol)
   Genes: (A464_RS23295 or A464_RS00765) or (A464_RS08700 and (A464_RS08700 or A464_RS23295))

3. Isocitrate lyase (ICL), EC 4.1.3.1
   Isocitrate -> glyoxylate + Succinate  (cytosol)
   Genes: A464_RS20330

4. succinate dehydrogenase (SUCD1), EC 1.3.5.2
   Flavin adenine dinucleotide oxidized + Succinate <-> Flavin adenine dinucleotide reduced + Fumarate  (cytosol)
   Genes: A464_RS03380 or A464_RS03385 or ((A464_RS03395 or A464_RS21085) and (A464_RS21090 or A464_RS03390 or A464_RS22725) and unknown gene) or A464_RS21075 or A464_RS21080

5. fumarate reductase (FRD2), EC 1.3.99.1
   Fumarate + Menaquinol 8 -> Menaquinone 8 + Succinate  (cytosol)
   Genes: (A464_RS21090 or A464_RS03390 or A464_RS22725) or (unknown gene and A464_RS21075 and A464_RS03385 and A464_RS03380 and A464_RS21080 and unknown gene) or ((A464_RS22725 or A464_RS03390 or A464_RS21090) and (A464_RS03395 or A464_RS21085))

6. succinate dehydrogenase (irreversible) (SUCDi), EC 1.3.5.2
   Ubiquinone-8 + Succinate -> Fumarate + Ubiquinol-8  (cytosol)
   Genes: (A464_RS22725 or A464_RS21090 or A464_RS03390) or (A464_RS21075 and unknown gene and A464_RS03385 and A464_RS21080 and A464_RS03380 and unknown gene) or ((A464_RS21085 or A464_RS03395) and (A464_RS22725 or A464_RS21090 or A464_RS03390))

7. fumarate reductase (FRD3), EC 1.3.99.1
   2-Demethylmenaquinol 8 + Fumarate -> 2-Demethylmenaquinone 8 + Succinate  (cytosol)
   Genes: (A464_RS21090 or A464_RS03390 or A464_RS22725) or (A464_RS21075 and unknown genes and A464_RS03380 and A464_RS21080 and A464_RS03385) or ((A464_RS21085 or A464_RS03395) and (A464_RS21090 or A464_RS03390 or A464_RS22725))

8. succinyl-CoA synthetase (ADP-forming) (SUCOAS), EC 6.2.1.5
   ATP + Coenzyme A + Succinate <-> ADP + hydrogenphosphate + Succinyl-CoA  (cytosol)
   Genes: A464_RS03410 and A464_RS03415

9. succinyl-CoA:enzyme N6-(dihydrolipoyl)lysine S-succinyltransferase, irreversible (r0556ci)
   dihydrolipoamide + Succinyl-CoA -> S-Succinyldihydrolipoamide + Coenzyme A  (cytosol)
   Genes: A464_RS03405 or A464_RS21875

10. 3-Carboxy-1-hydroxypropyl-ThPP:lipoamide (3CARLPDH), EC 1.2.4.2
   3-Carboxy-1-hydroxypropyl-ThPP + lipoamide <-> S-Succinyldihydrolipoamide + Thiamine diphosphate  (cytosol)
   Genes: A464_RS03400 or A464_RS21875

11. 2-oxoglutarate dehydrogenase (r0163c), EC 1.2.4.2
   2-Oxoglutarate + proton + Thiamine diphosphate -> 3-Carboxy-1-hydroxypropyl-ThPP + Carbon dioxide  (cytosol)
   Genes: A464_RS21875 or A464_RS03400

12. fumarate reductase (FRD7), EC 1.3.99.1
   Fumarate + Ubiquinol-8 -> Ubiquinone-8 + Succinate  (cytosol)

13. Fumarase (FUM), EC 4.2.1.2
   Fumarate + Water <-> L-malate  (cytosol)
   Genes: A464_RS07260 or A464_RS20795 or A464_RS07265

14. Malate Dehydrogenase (MDH), EC 1.1.1.299, 1.1.1.37
   L-malate + Nicotinamide adenine dinucleotide <-> proton + Nicotinamide adenine dinucleotide - reduced + Oxaloacetate  (cytosol)
   Genes: A464_RS16535

15. Oxaloacetate synthase, reversible (OAASr), EC 2.3.3.1, 2.3.3.3, 4.1.3.7
   Citrate + Coenzyme A + proton <-> Acetyl-CoA + Water + Oxaloacetate  (cytosol)
   Genes: A464_RS03370

16. phosphoenolpyruvate carboxykinase (PPCK), EC 4.1.1.49
   ATP + Oxaloacetate -> ADP + Carbon dioxide + Phosphoenolpyruvate  (cytosol)
   Genes: A464_RS17255

17. malic enzyme (NAD) (ME1), EC 1.1.1.38
   L-malate + Nicotinamide adenine dinucleotide -> Carbon dioxide + Nicotinamide adenine dinucleotide - reduced + Pyruvate  (cytosol)
   Genes: A464_RS07730

18. Citrate Lyase (CITL), EC 4.1.3.6
   Citrate -> Acetate + Oxaloacetate  (cytosol)
   Genes: A464_RS02865 or A464_RS02860 or A464_RS02870

19. succinate dehyrdogenase (SUCD4), EC 1.3.99.1
   Flavin adenine dinucleotide reduced + Ubiquinone-8 <-> Flavin adenine dinucleotide oxidized + Ubiquinol-8  (cytosol)
   Genes: ((A464_RS22725 or A464_RS21090 or A464_RS03390) and (A464_RS21085 or A464_RS03395)) or A464_RS03380 or A464_RS03385